Organism: Pediococcus cellicola. Proteins placed by automatic annotation (unreviewed entries).

Sub-pathway: UMP from uracil
Step 1 of 1: uracil phosphoribosyltransferase (EC 2.4.2.9). Genes: IV80_GL001204 (A0A0R2IXB5)
  UMP + diphosphate = 5-phospho-alpha-D-ribose 1-diphosphate + uracil [RHEA:13017]

Sub-pathway: UMP from uridine
Step 1 of 1: uridine/cytidine kinase (EC 2.7.1.48). Genes: udk (IV80_GL000270, A0A0R2ISH6)
  cytidine + ATP = CMP + ADP + H(+) [RHEA:24674]
  uridine + ATP = UMP + ADP + H(+) [RHEA:16825]

Pathway: UMP biosynthesis via salvage pathway (pyrimidine metabolism) in Pediococcus cellicola.
